Lipoic acid metabolism - Halobacterium salinarum NRC-1
KEGG pathway hal00785
Organism: Halobacterium salinarum NRC-1 (Prokaryotes > Archaea > Methanobacteriota > Halobacterium)
Derived from the reference map by orthology, which does not show that the pathway is active here.
Class: Metabolism > Metabolism of cofactors and vitamins

## Pyruvate oxidation, pyruvate => acetyl-CoA (module M00307, complete in this genome)
1) Pyruvate + Thiamin diphosphate => 2-(alpha-Hydroxyethyl)thiamine diphosphate. Pyruvate + Thiamin diphosphate <=> 2-(alpha-Hydroxyethyl)thiamine diphosphate + CO2 (R00014, EC 1.2.4.1). Catalysed by pyruvate dehydrogenase E1 component subunit alpha: pdhA1 (VNG_1926G), pdhA2 (VNG_2217G); pyruvate dehydrogenase E1 component subunit beta: pdhB (VNG_2218G).
2) 2-(alpha-Hydroxyethyl)thiamine diphosphate + Enzyme N6-(lipoyl)lysine <=> [Dihydrolipoyllysine-residue acetyltransferase] S-acetyldihydrolipoyllysine + Thiamin diphosphate (R03270, EC 1.2.4.1). Catalysed by pyruvate dehydrogenase E1 component subunit alpha: pdhA1, pdhA2; pyruvate dehydrogenase E1 component subunit beta: pdhB.
3) [Dihydrolipoyllysine-residue acetyltransferase] S-acetyldihydrolipoyllysine => Acetyl-CoA + Enzyme N6-(dihydrolipoyl)lysine. Acetyl-CoA + Enzyme N6-(dihydrolipoyl)lysine <=> CoA + [Dihydrolipoyllysine-residue acetyltransferase] S-acetyldihydrolipoyllysine (R02569, EC 2.3.1.12). Catalysed by pyruvate dehydrogenase E2 component (dihydrolipoyllysine-residue acetyltransferase): dsa (VNG_2219G).
Alternative to steps 1-3: Pyruvate => Acetyl-CoA. Pyruvate + CoA + NAD+ <=> Acetyl-CoA + CO2 + NADH + H+ (R00209, EC 1.2.1.104). Catalysed by pyruvate dehydrogenase E1 component subunit alpha: pdhA1, pdhA2; pyruvate dehydrogenase E1 component subunit beta: pdhB; dihydrolipoyl dehydrogenase: lpdA (VNG_2220G); pyruvate dehydrogenase E2 component (dihydrolipoyllysine-residue acetyltransferase): dsa. Alternatively: 2 Reduced ferredoxin + Acetyl-CoA + CO2 + 2 H+ <=> 2 Oxidized ferredoxin + Pyruvate + CoA (R01196, EC 1.2.7.1). Catalysed by pyruvate ferredoxin oxidoreductase alpha subunit: korA (VNG_1128G); pyruvate ferredoxin oxidoreductase beta subunit: korB (VNG_1125G).
4) Enzyme N6-(dihydrolipoyl)lysine <=> Enzyme N6-(lipoyl)lysine. Enzyme N6-(dihydrolipoyl)lysine + NAD+ <=> Enzyme N6-(lipoyl)lysine + NADH + H+ (R07618, EC 1.8.1.4). Catalysed by dihydrolipoyl dehydrogenase: lpdA.

## Glycine cleavage system (module M00621, complete in this genome)
1) Glycine + Lipoylprotein <=> [Protein]-S8-aminomethyldihydrolipoyllysine + CO2 (R03425, EC 1.4.4.2). Catalysed by glycine cleavage system P protein (glycine dehydrogenase) subunit 1: gcvP1 (VNG_1603G); glycine cleavage system P protein (glycine dehydrogenase) subunit 2: gcvP2 (VNG_1601G).
2) [Protein]-S8-aminomethyldihydrolipoyllysine + Tetrahydrofolate <=> Dihydrolipoylprotein + 5,10-Methylenetetrahydrofolate + Ammonia (R04125, EC 2.1.2.10). Catalysed by glycine cleavage system T protein (aminomethyltransferase): gcvT1 (VNG_1606G), gcvT2 (VNG_2640G).
3) Dihydrolipoylprotein <=> Lipoylprotein. Dihydrolipoylprotein + NAD+ <=> Lipoylprotein + NADH + H+ (R03815, EC 1.8.1.4). Catalysed by dihydrolipoyl dehydrogenase: lpdA.
4) From the substrate of step 2: Glycine + Tetrahydrofolate => Ammonia + 5,10-Methylenetetrahydrofolate. Glycine + Tetrahydrofolate + NAD+ <=> 5,10-Methylenetetrahydrofolate + Ammonia + CO2 + NADH + H+ (R01221, EC 1.4.1.27). Catalysed by glycine cleavage system P protein (glycine dehydrogenase) subunit 1: gcvP1; glycine cleavage system P protein (glycine dehydrogenase) subunit 2: gcvP2; dihydrolipoyl dehydrogenase: lpdA; glycine cleavage system T protein (aminomethyltransferase): gcvT1, gcvT2; glycine cleavage system H protein: gdcH (VNG_1605G).

## Lipoic acid biosynthesis, plants and bacteria, octanoyl-ACP => dihydrolipoyl-E2/H (module M00881, partly present)
1) Octanoyl-[acp] => [Lipoyl-carrier protein E2]-N6-octanoyl-L-lysine. Reaction R12427. No gene is listed for this step.
2) [Lipoyl-carrier protein E2]-N6-octanoyl-L-lysine => Enzyme N6-(dihydrolipoyl)lysine. [Lipoyl-carrier protein E2]-N6-octanoyl-L-lysine + [Fe-S] cluster scaffold protein carrying a [4Fe-4S]2+ cluster + 2 S-Adenosyl-L-methionine + 2 Reduced [2Fe-2S] ferredoxin + 8 H+ <=> Enzyme N6-(dihydrolipoyl)lysine + [Fe-S] cluster scaffold protein + 2 Hydrogen sulfide + 4 Fe2+ + 2 L-Methionine + 2 5'-Deoxyadenosine + 2 Oxidized [2Fe-2S] ferredoxin (R12423, EC 2.8.1.8). Catalysed by lipoyl synthase: lip (VNG_2216G).
3) From the substrate of step 1: Octanoyl-[acp] => [Glycine cleavage system H]-N6-octanoyl-L-lysine. Reaction R12428. No gene is listed for this step.
4) [Glycine cleavage system H]-N6-octanoyl-L-lysine => Dihydrolipoylprotein. [Glycine cleavage system H]-N6-octanoyl-L-lysine + [Fe-S] cluster scaffold protein carrying a [4Fe-4S]2+ cluster + 2 S-Adenosyl-L-methionine + 2 Reduced [2Fe-2S] ferredoxin + 8 H+ <=> Dihydrolipoylprotein + [Fe-S] cluster scaffold protein + 2 Hydrogen sulfide + 4 Fe2+ + 2 L-Methionine + 2 5'-Deoxyadenosine + 2 Oxidized [2Fe-2S] ferredoxin (R12424, EC 2.8.1.8). Catalysed by lipoyl synthase: lip.

## Further reactions
Dihydrolipoylprotein => Enzyme N6-(dihydrolipoyl)lysine. Dihydrolipoylprotein + Lipoyl-carrier protein E2 <=> Glycine cleavage system H + Enzyme N6-(dihydrolipoyl)lysine (R12432, EC 2.3.1.204). Catalysed by lipoyl-[GcvH]:protein N-lipoyltransferase: VNG_2536C.
(R)-Lipoate => Lipoyl-AMP. ATP + (R)-Lipoate <=> Diphosphate + Lipoyl-AMP (R07770, EC 6.3.1.20). Catalysed by lipoate---protein ligase: lpl (VNG_0181G), lipB (VNG_6256G).
Octanoic acid => [Lipoyl-carrier protein E2]-N6-octanoyl-L-lysine. ATP + Octanoic acid + Lipoyl-carrier protein E2 <=> [Lipoyl-carrier protein E2]-N6-octanoyl-L-lysine + AMP + Diphosphate (R12429, EC 6.3.1.20). Catalysed by lipoate---protein ligase: lpl, lipB.
(R)-Lipoate => Lipoylprotein. ATP + (R)-Lipoate + Glycine cleavage system H <=> Lipoylprotein + AMP + Diphosphate (R12433, EC 6.3.1.20). Catalysed by lipoate---protein ligase: lpl, lipB.
Dihydrolipoate => Dihydrolipoyl-AMP. ATP + Dihydrolipoate <=> Dihydrolipoyl-AMP + Diphosphate (R12434). Catalysed by lipoate---protein ligase: lpl, lipB.
(R)-Lipoate => Enzyme N6-(lipoyl)lysine. ATP + (R)-Lipoate + Lipoyl-carrier protein E2 <=> Enzyme N6-(lipoyl)lysine + AMP + Diphosphate (R12449, EC 6.3.1.20). Catalysed by lipoate---protein ligase: lpl, lipB.

## Modules complete in this genome
Glycine cleavage system (M00621)
Pyruvate oxidation, pyruvate => acetyl-CoA (M00307)
